Glutathione metabolism in Calonectris borealis

Class: Sulfur metabolism. Proteins placed by automatic annotation (unreviewed entries).

Member: gamma-glutamyltransferase (EC 2.3.2.2); glutathione gamma-glutamate hydrolase (EC 3.4.19.13). Genes: Ggt7 (CALBOR_R13535, A0A7L3XYI3)
  an N-terminal (5-L-glutamyl)-[peptide] + an alpha-amino acid = 5-L-glutamyl amino acid + an N-terminal L-alpha-aminoacyl-[peptide] [RHEA:23904]
  an S-substituted glutathione + H2O = an S-substituted L-cysteinylglycine + L-glutamate [RHEA:59468]
  glutathione + H2O = L-cysteinylglycine + L-glutamate [RHEA:28807]
Member: gamma-glutamyltransferase (EC 2.3.2.2); glutathione gamma-glutamate hydrolase (EC 3.4.19.13); leukotriene-C4 hydrolase (EC 3.4.19.14). Genes: Ggt5 (CALBOR_R01063, A0A7L3Y9X0)
  an N-terminal (5-L-glutamyl)-[peptide] + an alpha-amino acid = 5-L-glutamyl amino acid + an N-terminal L-alpha-aminoacyl-[peptide] [RHEA:23904]
  an S-substituted glutathione + H2O = an S-substituted L-cysteinylglycine + L-glutamate [RHEA:59468]
  glutathione + H2O = L-cysteinylglycine + L-glutamate [RHEA:28807]
  leukotriene C4 + H2O = leukotriene D4 + L-glutamate [RHEA:31563]
  S-[(2E,6E,10E)-geranylgeranyl]-L-glutathione + H2O = S-[(2E,6E,10E)-geranylgeranyl]-L-cysteinylglycine + L-glutamate [RHEA:65120]
Member: glutathione gamma-glutamate hydrolase (EC 3.4.19.13); gamma-glutamyltransferase (EC 2.3.2.2). Genes: Ggt1 (CALBOR_R04054, A0A7L3Y8H6)
  glutathione + H2O = L-cysteinylglycine + L-glutamate [RHEA:28807]
  an N-terminal (5-L-glutamyl)-[peptide] + an alpha-amino acid = 5-L-glutamyl amino acid + an N-terminal L-alpha-aminoacyl-[peptide] [RHEA:23904]
  an S-substituted glutathione + H2O = an S-substituted L-cysteinylglycine + L-glutamate [RHEA:59468]
